Carbohydrate-active enzymes of one genome, by CAZy family (locus or protein name [GenBank protein]).
Glycoside Hydrolases (GH) in 48 proteins; GlycosylTransferases (GT) in 41 proteins; Carbohydrate Esterases (CE) in 7 proteins; Carbohydrate-Binding Modules (CBM) in 8 proteins

GH1 (2): EQ191_15850 [QBA48734.1]; EQ191_16910 (AscB) [QBA48928.1]
GH2 (2): EQ191_04880 [QBA46769.1]; EQ191_14305 (EbgA) [QBA48464.1]
GH3 (2): EQ191_00915 (NagZ) [QBA46030.1]; EQ191_19640 (BglX) [QBA49433.1]
GH4 (3): EQ191_11080 [QBA47870.1]; EQ191_08285 [QBA47374.1]; EQ191_22270 [QBA49891.1]
GH8 (1): EQ191_12045 (BcsZ) [QBA48041.1]
GH13 (4): EQ191_07660 (TreC) [QBA47255.1]; EQ191_11795 [QBA47995.1]; EQ191_24315 [QBA50259.1]; EQ191_21220 [QBA49701.1]
GH23 (5): EQ191_00570 (EmtA) [QBA45963.1]; EQ191_06905 [QBA47135.1]; EQ191_15490 (MltC) [QBA50491.1]; EQ191_17570 (MltF) [QBA49042.1]; EQ191_09065 [QBA47520.1]
GH23+CBM50+CBM50 (1): EQ191_05765 [QBA46930.1]
GH24 (5): EQ191_05350 [QBA46854.1]; EQ191_02295 [QBA50386.1]; EQ191_20830 [QBA49630.1]; EQ191_23220 [QBA50063.1]; EQ191_24800 [QBA50346.1]
GH25 (1): EQ191_19790 [QBA49462.1]
GH31 (3): EQ191_02565 [QBA46342.1]; EQ191_09980 [QBA47682.1]; EQ191_11280 (YicI) [QBA47902.1]
GH37 (2): EQ191_00520 [QBA45954.1]; EQ191_12105 (TreF) [QBA48052.1]
GH63 (1): EQ191_14285 [QBA48460.1]
GH65 (1): EQ191_24280 [QBA50252.1]
GH73 (1): EQ191_01055 (FlgJ) [QBA46058.1]
GH77 (1): EQ191_12665 [QBA48156.1]
GH102 (1): EQ191_16410 [QBA48836.1]
GH103 (1): EQ191_16985 [QBA48943.1]
GH104 (1): EQ191_08810 [QBA47474.1]
GH127 (1): EQ191_11720 [QBA47980.1]
GH186 (2): EQ191_01215 [QBA50377.1]; EQ191_24000 [QBA50201.1]
GHnc (3): EQ191_11800 [QBA47996.1]; EQ191_16165 [QBA48791.1]; EQ191_00965 (YceG) [QBA46040.1]
GT2 (9): EQ191_01210 (MdoH) [QBA46088.1]; EQ191_04800 [QBA46755.1]; EQ191_01315 (PgaC) [QBA46106.1]; EQ191_20010 (WcaA) [QBA49503.1]; EQ191_20030 (WcaE) [QBA49507.1]; EQ191_19015 [QBA49314.1]; EQ191_20125 [QBA49525.1]; EQ191_12035 [QBA48039.1]; EQ191_11515 [QBA47946.1]
GT4 (6): EQ191_18085 [QBA49140.1]; EQ191_20085 (WcaL) [QBA49517.1]; EQ191_11450 [QBA47933.1]; EQ191_14975 (fragment) [QBA48592.1]; EQ191_20020 (WcaC) [QBA49505.1]; EQ191_20055 (WcaI) [QBA49511.1]
GT5 (1): EQ191_12595 (GlgA) [QBA48144.1]
GT8 (3): EQ191_11475 [QBA47938.1]; EQ191_11460 [QBA47935.1]; EQ191_11465 [QBA47936.1]
GT9 (3): EQ191_11490 (RfaC) [QBA47941.1]; EQ191_11495 (RfaF) [QBA47942.1]; EQ191_11445 (RfaQ) [QBA47932.1]
GT19 (1): EQ191_05915 [QBA46954.1]
GT20 (1): EQ191_21430 [QBA49737.1]
GT25 (1): EQ191_11480 [QBA47939.1]
GT26 (1): EQ191_10510 [QBA47774.1]
GT28 (1): EQ191_06385 (MurG) [QBA47043.1]
GT30 (1): EQ191_11440 [QBA47931.1]
GT35 (2): EQ191_12600 [QBA48145.1]; EQ191_12660 [QBA48155.1]
GT51 (4): EQ191_06085 [QBA46987.1]; EQ191_12775 [QBA48178.1]; EQ191_17770 [QBA49079.1]; EQ191_13635 [QBA48338.1]
GT56 (1): EQ191_10520 (RffT) [QBA47776.1]
GT83 (1): EQ191_19000 [QBA49311.1]
GT107+GT107 (1): EQ191_14995 [QBA48595.1]
GT119 (2): EQ191_06390 (FtsW) [QBA47044.1]; EQ191_03580 (RodA) [QBA46520.1]
GT120 (1): EQ191_10515 [QBA47775.1]
GT121 (1): EQ191_11485 [QBA47940.1]
CE4+GH153 (1): EQ191_01310 (PgaB) [QBA46105.1]
CE8 (1): EQ191_02815 [QBA46391.1]
CE9 (2): EQ191_03380 [QBA46488.1]; EQ191_13995 (NagA) [QBA48404.1]
CE11 (1): EQ191_06355 [QBA47037.1]
CEnc (2): EQ191_07260 [QBA50429.1]; EQ191_22275 (ChbG) [QBA49892.1]
CBM34+GH13 (1): EQ191_04620 [QBA46722.1]
CBM48+GH13 (2): EQ191_12585 (GlgX) [QBA48142.1]; EQ191_12580 (GlgB) [QBA48141.1]
CBM50 (4): EQ191_16035 [QBA48768.1]; EQ191_21630 (MepM) [QBA49774.1]; EQ191_17180 (LysM) [QBA48976.1]; EQ191_16770 (NlpD) [QBA48902.1]

Name of this entry: Escherichia coli Ec-20Lar.